Organism: Zostera marina
Source: MapMan bin assignment (PLAZA 5.0)

Genes assigned to this bin (2):
- Zosma06g00390
- Zosma06g07230

MapMan bin: Protein homeostasis > ubiquitin-proteasome system > ubiquitin-fold protein deconjugation > SUMO deconjugation > protease (OTS)
Identifier: 19.2.3.2.3
Parent bin: Protein homeostasis > ubiquitin-proteasome system > ubiquitin-fold protein deconjugation > SUMO deconjugation
